One subsystem of Gut microbiome atlas model msp_0404, a genome-scale metabolic model of unclassified Clostridiales 5 (metagenomic species pangenome msp_0404): 17 reactions.
The model file names no subsystems; reactions are grouped by the subsystem or pathway that their identifiers have in BiGG, VMH, KEGG or MetaCyc, so a group may be only a fragment of its pathway.

reaction | equation | compartment | EC | gene rule | PMID
5,6,7,8-Tetrahydrofolate:NAD+ oxidoreductase | NADH + H+ + Dihydrofolate -> NAD + Tetrahydrofolate | cytosol | 1.5.1.3 | - | -
Formate:tetrahydrofolate ligase (ADP-forming) | ATP + Formate + Tetrahydrofolate -> ADP + Phosphate + 10-Formyltetrahydrofolate | cytosol | 3.5.4.9, 6.3.4.3 | - | -
5,10-Methenyltetrahydrofolate 5-hydrolase(decyclizing) | H2O + 5-10-Methenyltetrahydrofolate <-> H+ + 10-Formyltetrahydrofolate | cytosol | 3.5.4.9, 6.3.4.3 | - | -
10-Formyltetrahydrofolate:L-methionyl-tRNA N-formyltransferase | 10-Formyltetrahydrofolate + L-Methionyl-tRNA -> H+ + Tetrahydrofolate + N-Formylmethionyl-tRNA | cytosol | 2.1.2.9 | - | -
dihydrofolate reductase | 2 NADP + Tetrahydrofolate -> 2 NADPH + 2 H+ + Folate | cytosol | 1.5.1.3 | - | -
5,6,7,8-Tetrahydrofolate:NAD+ oxidoreductase | 2 NAD + Tetrahydrofolate <-> 2 NADH + 2 H+ + Folate | cytosol | 1.5.1.3 | - | -
5,6,7,8-Tetrahydrofolate:NADP+ oxidoreductase | NADPH + H+ + Dihydrofolate -> NADP + Tetrahydrofolate | cytosol | 1.5.1.3 | - | -
5,10-methylenetetrahydrofolate:NADP+ oxidoreductase | NADP + 5-10-Methylenetetrahydrofolate <-> NADPH + 5-10-Methenyltetrahydrofolate | cytosol | 1.5.1.5 | - | -
S-Aminomethyldihydrolipoylprotein:(6S)-tetrahydrofolate | H2O + 5-10-Methenyltetrahydrofolate <-> H+ + 5-Formyltetrahydrofolate | cytosol | 2.1.2.10 | - | -
5-Formyltetrahydrofolate cyclo-ligase (ADP-forming) | ATP + 5-Formyltetrahydrofolate -> ADP + Phosphate + 5-10-Methenyltetrahydrofolate | cytosol | 6.3.3.2 | - | -
rxn03005 | H2O + 5-10-Methenyltetrahydrofolate + GAR -> 2 H+ + Tetrahydrofolate + N-Formyl-GAR | cytosol | 2.1.2.2 | - | -
5-Formyltetrahydrofolate:L-glutamate N-formiminotransferase | L-Glutamate + 5-Formyltetrahydrofolate -> H+ + Tetrahydrofolate + N-Formyl-L-glutamate | cytosol | 2.1.2.5 | - | -
5-methyltetrahydrofolate:NADP+ oxidoreductase | NADPH + H+ + 5-10-Methylenetetrahydrofolate -> NADP + 5-Methyltetrahydrofolate | cytosol | 1.5.1.20, 1.7.99.5 | - | -
Dihydrofolate:NAD+ oxidoreductase | NAD + Dihydrofolate -> NADH + H+ + Folate | cytosol | 1.5.1.3 | - | -
Dihydrofolate:NADP+ oxidoreductase | NADP + Dihydrofolate -> NADPH + H+ + Folate | cytosol | 1.5.1.3 | - | -
5-Formiminotetrahydrofolate ammonia-lyase (cyclizing) | 2 H+ + 5-Formiminotetrahydrofolate -> NH3 + 5-10-Methenyltetrahydrofolate | cytosol | 4.3.1.4 | - | -
5-methyltetrahydrofolate:NAD+ oxidoreductase | NADH + H+ + 5-10-Methylenetetrahydrofolate -> NAD + 5-Methyltetrahydrofolate | cytosol | 1.5.1.20 | - | -

Subsystem: One carbon pool by folate